Nutrient uptake > nitrogen assimilation > nitrate assimilation > nitrate reductase
Oryza sativa Kitaake, MapMan bin assignment (PLAZA 5.0)

Identifier: 25.1.3.1
Parent bin: Nutrient uptake > nitrogen assimilation > nitrate assimilation

Genes assigned to this bin (3):
- OsKitaake02g348600
- OsKitaake08g181700
- OsKitaake08g181900
